# RNA biosynthesis > RNA polymerase II-dependent transcription > transcription elongation > ELONGATOR transcription elongation complex > component ELP3

Organism: Citrus clementina
Source: MapMan bin assignment (PLAZA 5.0)

Genes assigned to this bin (1):
- LOC18047727 (elongator complex protein 3)

Identifier: 15.3.5.2.3
Parent bin: RNA biosynthesis > RNA polymerase II-dependent transcription > transcription elongation > ELONGATOR transcription elongation complex
